Toluene degradation - Limimaricola variabilis
KEGG pathway lvr00623
Organism: Limimaricola variabilis (Prokaryotes > Bacteria > Alphaproteobacteria > Limimaricola)
The steps and any description are KEGG's general ones. This genome's genes are matched to them by orthology.
Class: Metabolism > Xenobiotics biodegradation and metabolism

[Reactions]
- 4-Methylcatechol => 3-Methyl-cis,cis-hexadienedioate. 4-Methylcatechol + Oxygen <=> 3-Methyl-cis,cis-hexadienedioate (R05299, EC 1.13.11.1). Catalysed by catechol 1,2-dioxygenase: T8T21_16960.
- 3-Methyl-cis,cis-hexadienedioate => 4-Methylmuconolactone. 4-Methylmuconolactone <=> 3-Methyl-cis,cis-hexadienedioate (R05300, EC 5.5.1.1). Catalysed by muconate cycloisomerase: T8T21_16905.
- 3-Methyl-cis,cis-hexadienedioate <=> 3-Methylmuconolactone (R09229, EC 5.5.1.1). Catalysed by muconate cycloisomerase: T8T21_16905.
- 3-Chloro-2-methyldienelactone => 3-Chloro-2-methylmaleylacetate. 3-Chloro-2-methyldienelactone + H2O <=> 3-Chloro-2-methylmaleylacetate (R09220, EC 3.1.1.45). Catalysed by carboxymethylenebutenolidase: yghX (T8T21_17635).
- 2-Chloro-5-methyl-cis-dienelactone => 2-Chloro-5-methylmaleylacetate. 2-Chloro-5-methyl-cis-dienelactone + H2O <=> 2-Chloro-5-methylmaleylacetate (R09222, EC 3.1.1.45). Catalysed by carboxymethylenebutenolidase: yghX.
